A KEGG organism pathway
Organism: Microcebus murinus (gray mouse lemur) (Eukaryotes > Animals > Mammals > Primates)
Derived from the reference map by orthology, which does not show that the pathway is active here.

[Genes]
POLE2 (105867650): DNA polymerase epsilon subunit 2 isoform X1 [K02325; EC 2.7.7.7]
POLE3 (105873698): DNA polymerase epsilon subunit 3 [K02326; EC 2.7.7.7]
POLD1 (105865533): LOW QUALITY PROTEIN: DNA polymerase delta catalytic subunit [K02327; EC 2.7.7.7]
POLD2 (105858401): DNA polymerase delta subunit 2 [K02328]
POLB (105878145): DNA polymerase beta [K02330; EC 2.7.7.7, 4.2.99.-]
POLG (105884713): DNA polymerase subunit gamma-1 [K02332; EC 2.7.7.7]
POLG2 (105861653): DNA polymerase subunit gamma-2, mitochondrial isoform X1 [K02333]
POLD3 (105860372): DNA polymerase delta subunit 3 isoform X1 [K03504]
POLD4 (105867469): DNA polymerase delta subunit 4 isoform X1 [K03505]
POLE4 (105884566): DNA polymerase epsilon subunit 4 [K03506; EC 2.7.7.7]
POLL (105873944): DNA polymerase lambda isoform X1 [K03512; EC 2.7.7.7, 4.2.99.-]
MUTYH (105877457): adenine DNA glycosylase isoform X1 [K03575; EC 3.2.2.31]
UNG (105866926): uracil-DNA glycosylase [K03648; EC 3.2.2.27]
MPG (105856249): DNA-3-methyladenine glycosylase isoform X2 [K03652; EC 3.2.2.21]
OGG1 (105869035): N-glycosylase/DNA lyase isoform X2 [K03660; EC 3.2.2.-, 4.2.99.18]
FEN1 (105878624): LOW QUALITY PROTEIN: flap endonuclease 1 [K04799; EC 3.1.-.-]
PCNA (105866046): proliferating cell nuclear antigen [K04802]
PARG (105860117): poly(ADP-ribose) glycohydrolase [K07759; EC 3.2.1.143]
PNKP (105865623): bifunctional polynucleotide phosphatase/kinase [K08073; EC 3.1.3.32, 2.7.1.78]
NEIL1 (105854841): endonuclease 8-like 1 isoform X1 [K10567; EC 3.2.2.-, 4.2.99.18]
NEIL2 (105864816): endonuclease 8-like 2 [K10568; EC 3.2.2.-, 4.2.99.18]
NEIL3 (105874670): endonuclease 8-like 3 isoform X1 [K10569; EC 3.2.2.-, 4.2.99.18]
LIG1 (105869349): DNA ligase 1 isoform X1 [K10747; EC 6.5.1.1, 6.5.1.6, 6.5.1.7]
RFC1 (105865399): replication factor C subunit 1 isoform X1 [K10754]
RFC2 (105858838): replication factor C subunit 2 [K10755]
RFC4 (105885058): replication factor C subunit 4 [K10755]
RFC3 (105863960): replication factor C subunit 3 isoform X1 [K10756]
RFC5 (105866857): replication factor C subunit 5 [K10756]
APEX1 (105864728): DNA-(apurinic or apyrimidinic site) lyase [K10771; EC 3.1.11.2]
NTHL1 (105859604): endonuclease III-like protein 1 isoform X1 [K10773; EC 3.2.2.-, 4.2.99.18]
LIG3 (105884558): DNA ligase 3 isoform X1 [K10776; EC 6.5.1.1]
PARP2 (105864745): poly [ADP-ribose] polymerase 2 isoform X3 [K10798, K28005; EC 2.4.2.-, 2.4.2.30]
PARP3 (105875029): poly [ADP-ribose] polymerase 3 [K10798; EC 2.4.2.-]
PARP4 (105878845): poly [ADP-ribose] polymerase 4 [K10798; EC 2.4.2.-]
SMUG1 (105871113): single-strand selective monofunctional uracil DNA glycosylase [K10800; EC 3.2.2.-]
MBD4 (105882683): methyl-CpG-binding domain protein 4 isoform X1 [K10801; EC 3.2.2.-]
HMGB1 (105861171): high mobility group protein B1 [K10802]
105875612: high mobility group protein B1 [K10802]
XRCC1 (105869458): DNA repair protein XRCC1 isoform X1 [K10803]
TDP1 (105876299): tyrosyl-DNA phosphodiesterase 1 isoform X1 [K10862; EC 3.1.4.-]
APTX (105874377): aprataxin isoform X1 [K10863; EC 3.6.1.70, 3.6.1.71, 3.6.1.72]
ADPRS (105871745): poly(ADP-ribose) glycohydrolase ARH3 [K11687; EC 3.2.1.143]
TDG (105875583): G/T mismatch-specific thymine DNA glycosylase [K20813; EC 3.2.2.29]
PARP1 (105863799): poly [ADP-ribose] polymerase 1 [K24070; EC 2.4.2.30]

This pathway is Base excision repair - Microcebus murinus (gray mouse lemur).
KEGG pathway mmur03410
Class: Genetic Information Processing > Replication and repair
